A KEGG organism pathway
Organism: Corynebacterium stationis (Prokaryotes > Bacteria > Actinomycetota > Corynebacterium)
The steps and any description are KEGG's general ones. This genome's genes are matched to them by orthology.

[Reactions]
- L-Tyrosine => L-Tyrosyl-tRNA(Tyr). ATP + L-Tyrosine + tRNA(Tyr) <=> AMP + Diphosphate + L-Tyrosyl-tRNA(Tyr) (R02918, EC 6.1.1.1). Catalysed by tyrosyl-tRNA synthetase: CSTAT_07090.
- L-Alanine => L-Alanyl-tRNA. ATP + L-Alanine + tRNA(Ala) <=> AMP + Diphosphate + L-Alanyl-tRNA (R03038, EC 6.1.1.7). Catalysed by alanyl-tRNA synthetase: CSTAT_06195.
- L-Arginine => L-Arginyl-tRNA(Arg). ATP + L-Arginine + tRNA(Arg) <=> AMP + Diphosphate + L-Arginyl-tRNA(Arg) (R03646, EC 6.1.1.19). Catalysed by arginyl-tRNA synthetase: CSTAT_08090.
- L-Asparaginyl-tRNA(Asn) => L-Aspartyl-tRNA(Asn). L-Asparaginyl-tRNA(Asn) + L-Glutamate + Orthophosphate + ADP <=> L-Aspartyl-tRNA(Asn) + L-Glutamine + ATP + H2O (R04212, EC 6.3.5.6). Catalysed by aspartyl-tRNA(Asn)/glutamyl-tRNA(Gln) amidotransferase subunit A: CSTAT_07755; aspartyl-tRNA(Asn)/glutamyl-tRNA(Gln) amidotransferase subunit B: CSTAT_07720; aspartyl-tRNA(Asn)/glutamyl-tRNA(Gln) amidotransferase subunit C: CSTAT_07760.
- L-Cysteine => L-Cysteinyl-tRNA(Cys). ATP + L-Cysteine + tRNA(Cys) <=> AMP + Diphosphate + L-Cysteinyl-tRNA(Cys) (R03650, EC 6.1.1.16). Catalysed by cysteinyl-tRNA synthetase: CSTAT_11325.
- Glutaminyl-tRNA => L-Glutamyl-tRNA(Gln). Glutaminyl-tRNA + L-Glutamate + Orthophosphate + ADP <=> L-Glutamyl-tRNA(Gln) + L-Glutamine + ATP + H2O (R03905, EC 6.3.5.7). Catalysed by aspartyl-tRNA(Asn)/glutamyl-tRNA(Gln) amidotransferase subunit A: CSTAT_07755; aspartyl-tRNA(Asn)/glutamyl-tRNA(Gln) amidotransferase subunit B: CSTAT_07720; aspartyl-tRNA(Asn)/glutamyl-tRNA(Gln) amidotransferase subunit C: CSTAT_07760.
- Glycine => Glycyl-tRNA(Gly). ATP + Glycine + tRNA(Gly) <=> AMP + Diphosphate + Glycyl-tRNA(Gly) (R03654, EC 6.1.1.14). Catalysed by glycyl-tRNA synthetase: CSTAT_04075.
- L-Histidine => L-Histidyl-tRNA(His). ATP + L-Histidine + tRNA(His) <=> AMP + Diphosphate + L-Histidyl-tRNA(His) (R03655, EC 6.1.1.21). Catalysed by histidyl-tRNA synthetase: CSTAT_06150.
- L-Isoleucine => L-Isoleucyl-tRNA(Ile). ATP + L-Isoleucine + tRNA(Ile) <=> AMP + Diphosphate + L-Isoleucyl-tRNA(Ile) (R03656, EC 6.1.1.5). Catalysed by isoleucyl-tRNA synthetase: ileS (CSTAT_04870).
- L-Leucine => L-Leucyl-tRNA. ATP + L-Leucine + tRNA(Leu) <=> AMP + Diphosphate + L-Leucyl-tRNA (R03657, EC 6.1.1.4). Catalysed by leucyl-tRNA synthetase: CSTAT_12825.
- L-Lysine => L-Lysyl-tRNA. ATP + L-Lysine + tRNA(Lys) <=> AMP + Diphosphate + L-Lysyl-tRNA (R03658, EC 6.1.1.6). Catalysed by lysyl-tRNA synthetase, class II: CSTAT_11420.
- L-Methionine => L-Methionyl-tRNA. ATP + L-Methionine + tRNA(Met) <=> AMP + Diphosphate + L-Methionyl-tRNA (R03659, EC 6.1.1.10). Catalysed by methionyl-tRNA synthetase: CSTAT_09180.
- L-Methionyl-tRNA + 10-Formyltetrahydrofolate <=> Tetrahydrofolate + N-Formylmethionyl-tRNA (R03940, EC 2.1.2.9). Catalysed by methionyl-tRNA formyltransferase: CSTAT_06870.
- L-Phenylalanine => L-Phenylalanyl-tRNA(Phe). ATP + L-Phenylalanine + tRNA(Phe) <=> AMP + Diphosphate + L-Phenylalanyl-tRNA(Phe) (R03660, EC 6.1.1.20). Catalysed by phenylalanyl-tRNA synthetase alpha chain: CSTAT_07180; phenylalanyl-tRNA synthetase beta chain: CSTAT_07175.
- L-Proline => L-Prolyl-tRNA(Pro). ATP + L-Proline + tRNA(Pro) <=> AMP + Diphosphate + L-Prolyl-tRNA(Pro) (R03661, EC 6.1.1.15). Catalysed by prolyl-tRNA synthetase: CSTAT_05455.
- L-Serine => L-Seryl-tRNA(Ser). ATP + L-Serine + tRNA(Ser) <=> AMP + Diphosphate + L-Seryl-tRNA(Ser) (R03662, EC 6.1.1.11). Catalysed by seryl-tRNA synthetase: CSTAT_12225.
- L-Threonine => L-Threonyl-tRNA(Thr). ATP + L-Threonine + tRNA(Thr) <=> AMP + Diphosphate + L-Threonyl-tRNA(Thr) (R03663, EC 6.1.1.3). Catalysed by threonyl-tRNA synthetase: thrS (CSTAT_06020).
- L-Tryptophan => L-Tryptophanyl-tRNA(Trp). ATP + L-Tryptophan + tRNA(Trp) <=> AMP + Diphosphate + L-Tryptophanyl-tRNA(Trp) (R03664, EC 6.1.1.2). Catalysed by tryptophanyl-tRNA synthetase: CSTAT_02965.
- L-Valine => L-Valyl-tRNA(Val). ATP + L-Valine + tRNA(Val) <=> AMP + Diphosphate + L-Valyl-tRNA(Val) (R03665, EC 6.1.1.9). Catalysed by valyl-tRNA synthetase: CSTAT_10240.
- L-Aspartate => L-Aspartyl-tRNA(Asp). tRNA(Asp) + L-Aspartate + ATP <=> L-Aspartyl-tRNA(Asp) + Diphosphate + AMP (R05577, EC 6.1.1.12). Catalysed by aspartyl-tRNA synthetase: CSTAT_06180.
- L-Glutamate => L-Glutamyl-tRNA(Glu). tRNA(Glu) + L-Glutamate + ATP <=> L-Glutamyl-tRNA(Glu) + Diphosphate + AMP (R05578, EC 6.1.1.17). Catalysed by glutamyl-tRNA synthetase: CSTAT_01425, CSTAT_07595.
- L-Serine => L-Seryl-tRNA(Sec). ATP + L-Serine + tRNA(Sec) <=> AMP + Diphosphate + L-Seryl-tRNA(Sec) (R08218, EC 6.1.1.11). Catalysed by seryl-tRNA synthetase: CSTAT_12225.
- L-Seryl-tRNA(Sec) => L-Selenocysteinyl-tRNA(Sec). L-Seryl-tRNA(Sec) + Selenophosphoric acid <=> L-Selenocysteinyl-tRNA(Sec) + Orthophosphate (R08219, EC 2.9.1.1). Catalysed by L-seryl-tRNA(Ser) seleniumtransferase: CSTAT_08465.

[Other genes on the map]
- CSTAT_00135: tRNA-Ala [K14218]
- CSTAT_00065: tRNA-Ala [K14218]
- CSTAT_10880: tRNA-Ala [K14218]
- CSTAT_08120: tRNA-Arg [K14219]
- CSTAT_01210: tRNA-Arg [K14219]
- CSTAT_09415: tRNA-Arg [K14219]
- CSTAT_10370: tRNA-Arg [K14219]
- CSTAT_04135: tRNA-Asn [K14220]
- CSTAT_10970: tRNA-Asp [K14221]
- CSTAT_10980: tRNA-Asp [K14221]
- CSTAT_05990: tRNA-Cys [K14222]
- CSTAT_07590: tRNA-Gln [K14223]
- CSTAT_08960: tRNA-Gln [K14223]
- CSTAT_07480: tRNA-Glu [K14224]
- CSTAT_10985: tRNA-Glu [K14224]
- CSTAT_07585: tRNA-Glu [K14224]
- CSTAT_11970: tRNA-Gly [K14225]
- CSTAT_10285: tRNA-Gly [K14225]
- CSTAT_05975: tRNA-Gly [K14225]
- CSTAT_05985: tRNA-Gly [K14225]
- CSTAT_06000: tRNA-Gly [K14225]
- CSTAT_10460: tRNA-His [K14226]
- CSTAT_00060: tRNA-Ile [K14227]
- CSTAT_06620: tRNA-Leu [K14228]
- CSTAT_08905: tRNA-Leu [K14228]
- CSTAT_07300: tRNA-Leu [K14228]
- CSTAT_10705: tRNA-Leu [K14228]
- CSTAT_00785: tRNA-Leu [K14228]
- CSTAT_10610: tRNA-Lys [K14229]
- CSTAT_11035: tRNA-Lys [K14229]
- CSTAT_04335: tRNA-Met [K14230]
- CSTAT_09760: tRNA-Met [K14230]
- CSTAT_02270: tRNA-Met [K14230]
- CSTAT_09850: tRNA-Met [K14230]
- CSTAT_10965: tRNA-Phe [K14231]
- CSTAT_06305: tRNA-Pro [K14232]
- CSTAT_10280: tRNA-Pro [K14232]
- CSTAT_01555: tRNA-Pro [K14232]
- CSTAT_01310: tRNA-Ser [K14233]
- CSTAT_01145: tRNA-Ser [K14233]
- CSTAT_01180: tRNA-Ser [K14233]
- CSTAT_01440: tRNA-Ser [K14233]
- CSTAT_02265: tRNA-Thr [K14234]
- CSTAT_01740: tRNA-Thr [K14234]
- CSTAT_11260: tRNA-Thr [K14234]
- CSTAT_02275: tRNA-Trp [K14235]
- CSTAT_02240: tRNA-Tyr [K14236]
- CSTAT_05980: tRNA-Val [K14237]
- CSTAT_04430: tRNA-Val [K14237]
- CSTAT_05995: tRNA-Val [K14237]
- CSTAT_08470: tRNA-Sec [K14238]

This pathway is Aminoacyl-tRNA biosynthesis - Corynebacterium stationis.
KEGG pathway csta00970
Class: Genetic Information Processing > Translation
